One subsystem of 2787628.3 (emmamglass/ProbioticsAndWomensHealth), a genome-scale metabolic model of Treponema peruense: 8 reactions and 9 genes.
The model file names no subsystems; reactions are grouped by the subsystem or pathway that their identifiers have in BiGG, VMH, KEGG or MetaCyc, so a group may be only a fragment of its pathway.
Gene identifiers with a prefix, such as actn:L083_1950, appear to be sequence matches in KEGG and can belong to other species.

1. Complex_II, EC 1.3.5.1
   Succinate + Q ⇌ QH2 + Fumarate  (cytosol)
   Genes: actn:L083_1950 or dau:Daud_1249 or dte:Dester_0447

2. Fumarate Hydratase, EC 4.2.1.2
   L-Malate ⇌ H2O + Fumarate  (cytosol)
   Genes: tsu:Tresu_1313

3. Pyruvic Carboxylase, EC 6.4.1.1
   ATP + Pyruvate + H2CO3 → ADP + Phosphate + Oxaloacetate + H+  (cytosol)
   Genes: vbs:EGM51_02325

4. Citrate Synthase, EC 2.3.3.1, 2.3.3.16, 2.3.3.3
   H2O + Acetyl-CoA + Oxaloacetate → CoA + H+ + Citrate  (cytosol)
   Genes: tsu:Tresu_0609

5. Aconitate Hydratase, EC 4.2.1.3, 4.2.1.4
   Citrate ⇌ H2O + cis-Aconitate  (cytosol)
   Genes: tbe:Trebr_1160 or hyf:DTO96_101282

6. Aconitate Hydratase, Cytoplasmic, Putative / Citrate Hydro-Lyase/Aconitase, Putative, EC 4.2.1.3
   cis-Aconitate + H2O ⇌ Isocitrate  (cytosol)
   Genes: tbe:Trebr_1160 or hyf:DTO96_101282

7. Isocitrate:Nadp+ Oxidoreductase, EC 1.1.1.42
   NADP + Isocitrate ⇌ NADPH + H+ + Oxalosuccinate  (cytosol)
   Genes: tsu:Tresu_0393

8. IDH (ambiguous), EC 1.1.1.42, 4.1.1.-
   Oxalosuccinate + H+ → CO2 + 2-Oxoglutarate  (cytosol)
   Genes: tsu:Tresu_0393

Genes: tbe:Trebr_1160, hyf:DTO96_101282, actn:L083_1950, dau:Daud_1249, dte:Dester_0447, vbs:EGM51_02325, tsu:Tresu_0609, tsu:Tresu_0393, tsu:Tresu_1313

Subsystem: Citrate cycle (TCA cycle)